Menaquinone biosynthesis in Sulfuricella denitrificans skB26

Class: Quinol/quinone metabolism. Proteins placed by automatic annotation (unreviewed entries).

Sub-pathway: menaquinol from 1,4-dihydroxy-2-naphthoate
Step 1 of 2: 1,4-dihydroxy-2-naphthoate polyprenyltransferase (EC 2.5.1.74). Genes: menA (SCD_n00346, S6A9J0)
  an all-trans-polyprenyl diphosphate + 1,4-dihydroxy-2-naphthoate + H(+) = a 2-demethylmenaquinol + CO2 + diphosphate [RHEA:26478]
Step 2 of 2: demethylmenaquinone methyltransferase (EC 2.1.1.163); 2-methoxy-6-polyprenyl-1,4-benzoquinol methylase (EC 2.1.1.201). Genes: ubiE (SCD_n00284, S6AAX5), ubiE (SCD_n00359, S6AB10)
  a 2-demethylmenaquinol + S-adenosyl-L-methionine = a menaquinol + S-adenosyl-L-homocysteine + H(+) [RHEA:42640]
  a 2-methoxy-6-(all-trans-polyprenyl)benzene-1,4-diol + S-adenosyl-L-methionine = a 5-methoxy-2-methyl-3-(all-trans-polyprenyl)benzene-1,4-diol + S-adenosyl-L-homocysteine + H(+) [RHEA:28286]

Not placed at a step:
Member: 2-succinyl-5-enolpyruvyl-6-hydroxy-3-cyclohexene-1-carboxylic-acid synthase (EC 2.2.1.9). Genes: menD (SCD_n00362, S6AEK7)
  isochorismate + 2-oxoglutarate + H(+) = 5-enolpyruvoyl-6-hydroxy-2-succinyl-cyclohex-3-ene-1-carboxylate + CO2 [RHEA:25593]
Member: 1,4-dihydroxy-2-naphthoyl-CoA synthase (EC 4.1.3.36). Genes: menB (SCD_n00345, S6AI38)
  2-succinylbenzoyl-CoA + H(+) = 1,4-dihydroxy-2-naphthoyl-CoA + H2O [RHEA:26562]
